Organism: Lotus japonicus
Source: MapMan bin assignment (MapMan store resource 543)

Genes assigned to this bin (1):
- lotjagi2g1v0312600

MapMan bin: RNA processing > organelle machinery > pre-RNA splicing > plastidial RNA splicing > group-II intron splicing RNA helicase (ISE2)
Identifier: 16.6.1.1.14
Parent bin: RNA processing > organelle machinery > pre-RNA splicing > plastidial RNA splicing
